Protein homeostasis > ubiquitin-proteasome system > N-degron pathways
Cucumis sativus, MapMan bin assignment (MapMan store resource 536)

Identifier: 19.2.1
Parent bin: Protein homeostasis > ubiquitin-proteasome system
Child terms with annotated genes: Protein homeostasis > ubiquitin-proteasome system > N-degron pathways > Ac/N-degron pathway (3); Protein homeostasis > ubiquitin-proteasome system > N-degron pathways > Arg/N-degron pathway (9); Protein homeostasis > ubiquitin-proteasome system > N-degron pathways > Pro/N-degron pathway (14)

Protein homeostasis > ubiquitin-proteasome system > N-degron pathways > Ac/N-degron pathway (3):
- csav3_7g008470
- csav3_3g031050
- csav3_3g015120

Protein homeostasis > ubiquitin-proteasome system > N-degron pathways > Arg/N-degron pathway (9):
- csav3_1g003120
- csav3_3g032450
- csav3_3g034880
- csav3_3g039290
- csav3_3g041620
- csav3_4g012050
- csav3_6g001760
- csav3_6g015320
- csav3_7g025900

Protein homeostasis > ubiquitin-proteasome system > N-degron pathways > Pro/N-degron pathway (14):
csav3_3g028500 csav3_1g008320 csav3_3g008830 csav3_4g025180 csav3_1g001670 csav3_5g006500 csav3_1g011930 csav3_5g002660 csav3_6g044660 csav3_5g040450 csav3_3g044300 csav3_1g042830 csav3_4g032060 csav3_4g032080
